DTDP-L-rhamnose biosynthesis in Brucella pseudogrignonensis

Class: Carbohydrate biosynthesis. Proteins placed by automatic annotation (unreviewed entries).

Member: dTDP-4-dehydrorhamnose 3,5-epimerase (EC 5.1.3.13). Genes: CEV34_3194 (A0A1A9FSP3), CEV34_4678 (A0A256G452)
  dTDP-4-dehydro-6-deoxy-alpha-D-glucose = dTDP-4-dehydro-beta-L-rhamnose [RHEA:16969]
Member: dTDP-4-dehydrorhamnose reductase (EC 1.1.1.133). Genes: rfbD (CEV34_4680, A0A256G476)
  dTDP-beta-L-rhamnose + NADP(+) = dTDP-4-dehydro-beta-L-rhamnose + NADPH + H(+) [RHEA:21796]
